A KEGG organism pathway
Organism: Rhodococcus pseudokoreensis (Prokaryotes > Bacteria > Actinomycetota > Rhodococcus)
Genes are placed on KEGG's reference pathway by orthology. The organism may not use every step.

Reaction sequence 1 (genes listed for only part of it)
1) Catechol => 2-Hydroxymuconate semialdehyde. Catechol + Oxygen <=> 2-Hydroxymuconate semialdehyde (R00816, EC 1.13.11.2). Catalysed by catechol 2,3-dioxygenase: JWS13_24125.
2) 2-Hydroxymuconate semialdehyde => 2-Hydroxymuconate. 2-Hydroxymuconate semialdehyde + NAD+ + H2O <=> 2-Hydroxymuconate + NADH + H+ (R02762, EC 1.2.1.85). Catalysed by aminomuconate-semialdehyde/2-hydroxymuconate-6-semialdehyde dehydrogenase: JWS13_12615, JWS13_19015.
3) 2-Hydroxymuconate <=> gamma-Oxalocrotonate (R03966, EC 5.3.2.6). Catalysed by 4-oxalocrotonate tautomerase: JWS13_12565, JWS13_18960, JWS13_28250, JWS13_41120.
4) gamma-Oxalocrotonate => 2-Hydroxy-2,4-pentadienoate. gamma-Oxalocrotonate <=> 2-Hydroxy-2,4-pentadienoate + CO2 (R02602, EC 4.1.1.77). Catalysed by 2-oxo-3-hexenedioate decarboxylase: JWS13_12560, JWS13_18955.
  Alternative to steps 2-4: 2-Hydroxymuconate semialdehyde => 2-Hydroxy-2,4-pentadienoate. 2-Hydroxy-2,4-pentadienoate + Formate <=> 2-Hydroxymuconate semialdehyde + H2O (R02604, EC 3.7.1.9). Catalysed by 2-hydroxymuconate-semialdehyde hydrolase: JWS13_02075, JWS13_24120.
5) 2-Hydroxy-2,4-pentadienoate => 4-Hydroxy-2-oxopentanoate. 2-Hydroxy-2,4-pentadienoate + H2O <=> 4-Hydroxy-2-oxopentanoate (R02601, EC 4.2.1.80). Catalysed by 2-keto-4-pentenoate hydratase: JWS13_02195, JWS13_12195, JWS13_12555, JWS13_18950, JWS13_20470, JWS13_25435.
6) 4-Hydroxy-2-oxopentanoate => Pyruvate + Acetaldehyde. Acetaldehyde + Pyruvate <=> 4-Hydroxy-2-oxopentanoate (R00750, EC 4.1.3.39). Catalysed by 4-hydroxy 2-oxovalerate aldolase: dmpG (JWS13_02205), dmpG (JWS13_12185), dmpG (JWS13_12610), dmpG (JWS13_19020), dmpG (JWS13_20460), dmpG (JWS13_25445).
7) Acetaldehyde <=> Acetyl-CoA. Acetaldehyde + CoA + NAD+ <=> Acetyl-CoA + NADH + H+ (R00228, EC 1.2.1.10). Catalysed by acetaldehyde dehydrogenase: JWS13_02200, JWS13_12190, JWS13_12605, JWS13_19025, JWS13_20465, JWS13_25440.
8) New starting compound: 4-Methylcatechol => 2-Hydroxy-5-methyl-cis,cis-muconic semialdehyde. 4-Methylcatechol + Oxygen <=> 2-Hydroxy-5-methyl-cis,cis-muconic semialdehyde (R05295, EC 1.13.11.2). Catalysed by catechol 2,3-dioxygenase: JWS13_24125.
9) 2-Hydroxy-5-methyl-cis,cis-muconic semialdehyde => 2-Hydroxy-5-methyl-cis,cis-muconate. 2-Hydroxy-5-methyl-cis,cis-muconic semialdehyde + NAD+ + H2O <=> 2-Hydroxy-5-methyl-cis,cis-muconate + NADH + H+ (R05353, EC 1.2.1.85). Catalysed by aminomuconate-semialdehyde/2-hydroxymuconate-6-semialdehyde dehydrogenase: JWS13_12615, JWS13_19015.
10) 2-Hydroxy-5-methyl-cis,cis-muconate <=> 2-Oxo-5-methyl-cis-muconate (R05389, EC 5.3.2.6). Catalysed by 4-oxalocrotonate tautomerase: JWS13_12565, JWS13_18960, JWS13_28250, JWS13_41120.
11) 2-Oxo-5-methyl-cis-muconate => 2-Hydroxy-cis-hex-2,4-dienoate. 2-Oxo-5-methyl-cis-muconate <=> 2-Hydroxy-cis-hex-2,4-dienoate + CO2 (R05374, EC 4.1.1.77). Catalysed by 2-oxo-3-hexenedioate decarboxylase: JWS13_12560, JWS13_18955.
  Alternative to steps 9-11: 2-Hydroxy-5-methyl-cis,cis-muconic semialdehyde => 2-Hydroxy-cis-hex-2,4-dienoate. 2-Hydroxy-5-methyl-cis,cis-muconic semialdehyde + H2O <=> Formate + 2-Hydroxy-cis-hex-2,4-dienoate (R05865, EC 3.7.1.9). Catalysed by 2-hydroxymuconate-semialdehyde hydrolase: JWS13_02075, JWS13_24120.
12) 2-Hydroxy-cis-hex-2,4-dienoate => 4-Hydroxy-2-oxohexanoic acid. Reaction R05864. No gene is listed for this step.
13) 4-Hydroxy-2-oxohexanoic acid => Pyruvate + Propanal. Reaction R05298. No gene is listed for this step.
14) Propanal => Propanoyl-CoA. Reaction R09097. No gene is listed for this step.

Reaction sequence 2
1) Catechol => cis,cis-Muconate. Catechol + Oxygen <=> cis,cis-Muconate (R00817, EC 1.13.11.1). Catalysed by catechol 1,2-dioxygenase: catA (JWS13_32390), catA (JWS13_33485).
2) cis,cis-Muconate <=> (S)-5-Oxo-2,5-dihydrofuran-2-acetate (R06989, EC 5.5.1.1). Catalysed by muconate cycloisomerase: JWS13_33490.
3) (S)-5-Oxo-2,5-dihydrofuran-2-acetate <=> 2-Oxo-2,3-dihydrofuran-5-acetate (R06990, EC 5.3.3.4). Catalysed by muconolactone D-isomerase: catC (JWS13_33495).
4) 2-Oxo-2,3-dihydrofuran-5-acetate => 3-Oxoadipate. 2-Oxo-2,3-dihydrofuran-5-acetate + H2O <=> 3-Oxoadipate (R02991, EC 3.1.1.24). Catalysed by 3-oxoadipate enol-lactonase: JWS13_31695; 3-oxoadipate enol-lactonase / 4-carboxymuconolactone decarboxylase: pcaD (JWS13_39565).

Reaction sequence 3 (genes listed for only part of it)
1) Cyclohexane-1-carboxylate => Cyclohexane-1-carbonyl-CoA. Cyclohexane-1-carboxylate + CoA + ATP <=> Cyclohexane-1-carbonyl-CoA + AMP + Diphosphate (R05620, EC 6.2.1.-). Catalysed by cyclohexanecarboxylate-CoA ligase: JWS13_32645.
2) Cyclohexane-1-carbonyl-CoA => Cyclohex-1-ene-1-carbonyl-CoA. Cyclohexane-1-carbonyl-CoA + Acceptor <=> Cyclohex-1-ene-1-carbonyl-CoA + Reduced acceptor (R05619, EC 1.3.-.-). Catalysed by cyclohexanecarboxyl-CoA dehydrogenase: JWS13_30835.
3) Cyclohex-1-ene-1-carbonyl-CoA => 2-Hydroxycyclohexane-1-carbonyl-CoA. Reaction R05600. No gene is listed for this step.
4) 2-Hydroxycyclohexane-1-carbonyl-CoA => 2-Oxocyclohexane-1-carbonyl-CoA. 2-Hydroxycyclohexane-1-carbonyl-CoA + NAD+ <=> 2-Oxocyclohexane-1-carbonyl-CoA + NADH + H+ (R05582, EC 1.1.1.-). Catalysed by 2-hydroxycyclohexanecarboxyl-CoA dehydrogenase: JWS13_30550, JWS13_30685, JWS13_31855.
5) 2-Oxocyclohexane-1-carbonyl-CoA => Pimeloyl-CoA. 2-Oxocyclohexane-1-carbonyl-CoA + H2O <=> Pimeloyl-CoA (R05592, EC 3.1.2.-). Catalysed by 2-ketocyclohexanecarboxyl-CoA hydrolase: JWS13_30740.

Further reactions
  Benzoyl-CoA => Cyclohexa-1,5-diene-1-carbonyl-CoA. Benzoyl-CoA + Reduced ferredoxin + 2 ATP + 2 H2O <=> Cyclohexa-1,5-diene-1-carbonyl-CoA + Oxidized ferredoxin + 2 Orthophosphate + 2 ADP (R02451, EC 1.3.7.8). Catalysed by benzoyl-CoA reductase subunit B: JWS13_30560.
  Cyclohexane-1-carboxylate => trans-4-Hydroxycyclohexanecarboxylate. Cyclohexane-1-carboxylate + 2 Reduced ferredoxin + Oxygen + 2 H+ <=> trans-4-Hydroxycyclohexanecarboxylate + 2 Oxidized ferredoxin + H2O (R13327, EC 1.14.15.40). Catalysed by 3-phenylpropionate/trans-cinnamate dioxygenase ferredoxin reductase component: JWS13_00600, JWS13_12365, JWS13_12795, JWS13_20300, JWS13_21280, JWS13_30150, JWS13_30295, JWS13_30595, JWS13_32290, JWS13_36555, JWS13_39340; ferredoxin, 2Fe-2S: JWS13_12370, JWS13_12790, JWS13_20305, JWS13_30155, JWS13_30300, JWS13_30605, JWS13_30860; cyclohexane-1-carboxylate 4-trans-hydroxylase: JWS13_30290.
  4-Oxocyclohex-2-ene-1-carboxylate <=> 4-Oxocyclohex-2,5-dienecarboxylate (R13325). Catalysed by 4-oxocyclohex-2-ene-1-carboxylate desaturase: JWS13_31330.
  Benzene-1,2,4-triol => 3-Hydroxy-cis,cis-muconate. Benzene-1,2,4-triol + Oxygen <=> 3-Hydroxy-cis,cis-muconate (R04061, EC 1.13.11.37). Catalysed by hydroxyquinol 1,2-dioxygenase: JWS13_43385.
  2-Maleylacetate => 3-Oxoadipate. 3-Oxoadipate + NAD+ <=> 2-Maleylacetate + NADH + H+ (R02988, EC 1.3.1.32). Catalysed by maleylacetate reductase: JWS13_43390.
  3-Oxoadipyl-CoA => Succinyl-CoA + Acetyl-CoA. Succinyl-CoA + Acetyl-CoA <=> CoA + 3-Oxoadipyl-CoA (R00829, EC 2.3.1.16). Catalysed by acetyl-CoA acyltransferase: JWS13_07260, JWS13_12100, JWS13_13855, JWS13_16715, JWS13_18585, JWS13_19210, JWS13_19760, JWS13_20275, JWS13_23325, JWS13_27220, JWS13_29385, JWS13_29490, JWS13_29600, JWS13_30670, JWS13_31815, JWS13_33910, JWS13_43270.
  2-Maleylacetate => 3-Oxoadipate. 3-Oxoadipate + NADP+ <=> 2-Maleylacetate + NADPH + H+ (R02989, EC 1.3.1.32). Catalysed by maleylacetate reductase: JWS13_43390.
  3,4-Dihydroxybenzoate => 3-Carboxy-cis,cis-muconate. 3,4-Dihydroxybenzoate + Oxygen <=> 3-Carboxy-cis,cis-muconate (R01631, EC 1.13.11.3). Catalysed by protocatechuate 3,4-dioxygenase, alpha subunit: pcaG (JWS13_39575); protocatechuate 3,4-dioxygenase, beta subunit: pcaH (JWS13_39580).
  3-Carboxy-cis,cis-muconate => 2-Carboxy-2,5-dihydro-5-oxofuran-2-acetate. 2-Carboxy-2,5-dihydro-5-oxofuran-2-acetate <=> 3-Carboxy-cis,cis-muconate (R03307, EC 5.5.1.2). Catalysed by 3-carboxy-cis,cis-muconate cycloisomerase: pcaB (JWS13_39570).
  2-Carboxy-2,5-dihydro-5-oxofuran-2-acetate <=> 2-Oxo-2,3-dihydrofuran-5-acetate. 2-Carboxy-2,5-dihydro-5-oxofuran-2-acetate <=> 2-Oxo-2,3-dihydrofuran-5-acetate + CO2 (R03470, EC 4.1.1.44). Catalysed by 4-carboxymuconolactone decarboxylase: JWS13_18695, JWS13_32225, JWS13_42195; 3-oxoadipate enol-lactonase / 4-carboxymuconolactone decarboxylase: pcaD.
  Parapyruvate => Pyruvate. Parapyruvate <=> 2 Pyruvate (R00008, EC 4.1.3.17). Catalysed by 4-hydroxy-4-methyl-2-oxoglutarate aldolase: JWS13_36720.
  4-Hydroxybenzoate <=> 3,4-Dihydroxybenzoate. 4-Hydroxybenzoate + Oxygen + NADPH + H+ <=> 3,4-Dihydroxybenzoate + NADP+ + H2O (R01298, EC 1.14.13.2). Catalysed by p-hydroxybenzoate 3-monooxygenase: JWS13_32280.
  Pimeloyl-CoA => 6-Carboxyhex-2-enoyl-CoA. Pimeloyl-CoA + NAD+ <=> 6-Carboxyhex-2-enoyl-CoA + NADH + H+ (R05311, EC 1.3.1.62). Catalysed by pimeloyl-CoA dehydrogenase large subunit: JWS13_36060; pimeloyl-CoA dehydrogenase small subunit: JWS13_36065.
  3-Hydroxypimeloyl-CoA => 3-Oxopimeloyl-CoA. 3-Hydroxypimeloyl-CoA + NAD+ <=> 3-Oxopimeloyl-CoA + NADH + H+ (R05305, EC 1.1.1.35). Catalysed by 3-hydroxyacyl-CoA dehydrogenase / enoyl-CoA hydratase / 3-hydroxybutyryl-CoA epimerase: JWS13_22035; 3-hydroxyacyl-CoA dehydrogenase: JWS13_05005, JWS13_29540, JWS13_43280.
  3-Oxopimeloyl-CoA => Glutaryl-CoA. 3-Oxopimeloyl-CoA + CoA <=> Glutaryl-CoA + Acetyl-CoA (R05586, EC 2.3.1.16). Catalysed by acetyl-CoA acyltransferase: JWS13_07260, JWS13_12100, JWS13_13855, JWS13_16715, JWS13_18585, JWS13_19210, JWS13_19760, JWS13_20275, JWS13_23325, JWS13_27220, JWS13_29385, JWS13_29490, JWS13_29600, JWS13_30670, JWS13_31815, JWS13_33910, JWS13_43270.
  Glutaryl-CoA => Crotonoyl-CoA. Glutaryl-CoA + Electron-transferring flavoprotein <=> Crotonoyl-CoA + Reduced electron-transferring flavoprotein + CO2 (R02488, EC 1.3.8.6). Catalysed by glutaryl-CoA dehydrogenase: JWS13_00985, JWS13_26825, JWS13_33855.
  Crotonoyl-CoA => (S)-3-Hydroxybutanoyl-CoA. (S)-3-Hydroxybutanoyl-CoA <=> Crotonoyl-CoA + H2O (R03026, EC 4.2.1.17). Catalysed by enoyl-CoA hydratase: JWS13_08915, JWS13_19900, JWS13_22585, JWS13_38290; 3-hydroxyacyl-CoA dehydrogenase / enoyl-CoA hydratase / 3-hydroxybutyryl-CoA epimerase: JWS13_22035.
  (S)-3-Hydroxybutanoyl-CoA => Acetoacetyl-CoA. (S)-3-Hydroxybutanoyl-CoA + NADP+ <=> Acetoacetyl-CoA + NADPH + H+ (R01976, EC 1.1.1.157). Catalysed by 3-hydroxybutyryl-CoA dehydrogenase: JWS13_00990, JWS13_16535, JWS13_29805, JWS13_32625, JWS13_32630, JWS13_32660, JWS13_34355, JWS13_34770.
  Acetoacetyl-CoA => Acetyl-CoA. 2 Acetyl-CoA <=> CoA + Acetoacetyl-CoA (R00238, EC 2.3.1.16, 2.3.1.9). Catalysed by acetyl-CoA C-acetyltransferase: JWS13_12100, JWS13_18585, JWS13_19210, JWS13_43270, JWS13_04060, JWS13_05030, JWS13_05445, JWS13_11975, JWS13_12665, JWS13_13195, JWS13_15145, JWS13_15765, JWS13_16090, JWS13_18560, JWS13_18790, JWS13_22040, JWS13_23635, JWS13_26375, JWS13_26850, JWS13_27230, JWS13_28950, JWS13_28960, JWS13_31150, JWS13_31160, JWS13_31455, JWS13_32380, JWS13_35030, JWS13_36240, JWS13_37875, JWS13_38680, JWS13_39555, JWS13_45070; acetyl-CoA acyltransferase: JWS13_07260, JWS13_12100, JWS13_13855, JWS13_16715, JWS13_18585, JWS13_19210, JWS13_19760, JWS13_20275, JWS13_23325, JWS13_27220, JWS13_29385, JWS13_29490, JWS13_29600, JWS13_30670, JWS13_31815, JWS13_33910, JWS13_43270.
  4-Methoxybenzoate => 4-Hydroxybenzoate. 4-Methoxybenzoate + Reduced acceptor + Oxygen <=> 4-Hydroxybenzoate + Formaldehyde + Acceptor + H2O (R01306, EC 1.14.99.15). Catalysed by 4-methoxybenzoate monooxygenase (O-demethylating): JWS13_29175, JWS13_31765.
  3-Hydroxybenzoate => 2,5-Dihydroxybenzoate. 3-Hydroxybenzoate + Oxygen + NADH + H+ <=> 2,5-Dihydroxybenzoate + NAD+ + H2O (R02589, EC 1.14.13.24). Catalysed by 3-hydroxybenzoate 6-monooxygenase: JWS13_36270.
  (1E)-4-Oxobut-1-ene-1,2,4-tricarboxylate => 4-Carboxy-4-hydroxy-2-oxoadipate. 4-Carboxy-4-hydroxy-2-oxoadipate <=> (1E)-4-Oxobut-1-ene-1,2,4-tricarboxylate + H2O (R04478, EC 4.2.1.83). Catalysed by 4-oxalmesaconate hydratase: JWS13_23750.
  4-Carboxy-4-hydroxy-2-oxoadipate <=> Oxaloacetate + Pyruvate (R00350, EC 4.1.3.17). Catalysed by 4-hydroxy-4-methyl-2-oxoglutarate aldolase: JWS13_36720.
  3-Sulfocatechol => 2-Hydroxymuconate. 3-Sulfocatechol + Oxygen + H2O <=> 2-Hydroxymuconate + Sulfite (R07795, EC 1.13.11.2). Catalysed by catechol 2,3-dioxygenase: JWS13_24125.
  Benzoate => (1R,6S)-1,6-Dihydroxycyclohexa-2,4-diene-1-carboxylate. Benzoate + NADH + H+ + Oxygen <=> (1R,6S)-1,6-Dihydroxycyclohexa-2,4-diene-1-carboxylate + NAD+ (R05621, EC 1.14.12.10). Catalysed by benzoate/toluate 1,2-dioxygenase subunit alpha: benA (JWS13_33435); benzoate/toluate 1,2-dioxygenase subunit beta: benB (JWS13_33430); benzoate/toluate 1,2-dioxygenase reductase component: JWS13_33425.
  (1R,6S)-1,6-Dihydroxycyclohexa-2,4-diene-1-carboxylate => Catechol. (1R,6S)-1,6-Dihydroxycyclohexa-2,4-diene-1-carboxylate + NAD+ <=> Catechol + NADH + CO2 + H+ (R00813, EC 1.3.1.25). Catalysed by dihydroxycyclohexadiene carboxylate dehydrogenase: JWS13_33420.
  Benzoate => (1R,6S)-1,6-Dihydroxycyclohexa-2,4-diene-1-carboxylate. Benzoate + NADPH + H+ + Oxygen <=> (1R,6S)-1,6-Dihydroxycyclohexa-2,4-diene-1-carboxylate + NADP+ (R05622, EC 1.14.12.10). Catalysed by benzoate/toluate 1,2-dioxygenase subunit alpha: benA; benzoate/toluate 1,2-dioxygenase subunit beta: benB; benzoate/toluate 1,2-dioxygenase reductase component: JWS13_33425.
  Resorcinol => Benzene-1,2,4-triol. Resorcinol + Oxygen + NADPH + H+ <=> Benzene-1,2,4-triol + NADP+ + H2O (R05249, EC 1.14.13.219). Catalysed by resorcinol 4-hydroxylase (NADPH): JWS13_43960.

The pathway described above: Benzoate degradation - Rhodococcus pseudokoreensis
KEGG pathway rpsk00362
Class: Metabolism > Xenobiotics biodegradation and metabolism

Modules complete in this genome
  Benzoate degradation, benzoate => catechol / methylbenzoate => methylcatechol (M00551)
  Catechol ortho-cleavage, catechol => 3-oxoadipate (M00568)
  Catechol meta-cleavage, catechol => acetyl-CoA / 4-methylcatechol => propanoyl-CoA (M00569)
